Organism: Mus musculus
Source: Rat Genome Database disease ontology annotations
Evidence codes: ISO sequence orthology

Genes annotated directly (6):
- Smad4 (SMAD family member 4): ISO PMID:16917866
- Gnas (GNAS complex locus): ISO from CTD PMID:21823526
- Ugt1a1 (UDP glucuronosyltransferase 1 family, polypeptide A1): susceptibility, ISO PMID:14555305; ISO PMID:15388579
- Abcg8 (ATP binding cassette subfamily G member 8): ISO from CTD PMID:17632509
- Cck (cholecystokinin): ISO from CTD PMID:1631261
- Hmgcr (3-hydroxy-3-methylglutaryl-Coenzyme A reductase): ISO from CTD PMID:7461467

Further genes annotated to more specific terms (2):
Pot1a, Abcb4

Disease: Gallstones
Solid crystalline precipitates in the BILIARY TRACT, usually formed in the GALLBLADDER, resulting in the condition of CHOLELITHIASIS. Gallstones, derived from the BILE, consist mainly of calcium, cholesterol, or bilirubin.
Identifier: DOID:9006113
Synonyms: Biliary Calculi; Biliary Calculi, Common Bile Duct; Common Bile Duct Calculi; Common Bile Duct Gall Stones; Common Bile Duct Gallstones; Gall Stone
Parent terms: is a cholelithiasis; is a cholecystolithiasis; is a Calculi
Child terms with annotated genes: Gallbladder Disease 1 (2)
